GRMZM2G057386 targets (part 2 of 3)
Zea mays, PlantRegMap

Family: ERF
Method: promoter scan with the factor's binding motif, no further support

Genes with the motif in their promoter, continued:
GRMZM2G163713, GRMZM5G831795, GRMZM2G701429, GRMZM2G139066, GRMZM2G017670, GRMZM2G146207, GRMZM2G166484, GRMZM2G073250, GRMZM2G181073, GRMZM2G069976, GRMZM2G347174, GRMZM2G181536, GRMZM2G336858, AC214817.3_FG007, GRMZM2G010765, GRMZM2G051795, GRMZM2G307823, GRMZM2G426483, GRMZM2G055413, GRMZM2G444222, GRMZM2G042704, GRMZM2G119219, AC212112.4_FG002, GRMZM2G089995, GRMZM2G049041,
GRMZM2G071659, AC190544.2_FG004, GRMZM2G457909, GRMZM2G453139, GRMZM2G395749, GRMZM2G157247, GRMZM2G059365, GRMZM2G053303, GRMZM2G174680, AC199961.4_FG004, GRMZM2G001915, GRMZM2G108410, GRMZM2G099297, GRMZM2G080767, GRMZM2G143050, GRMZM2G420715, GRMZM2G536584, GRMZM2G078116, GRMZM2G113345, GRMZM2G068745, GRMZM2G090381, GRMZM2G069664, GRMZM2G157536, GRMZM2G089803, GRMZM2G133633,
GRMZM2G029546, GRMZM2G040296, GRMZM5G868875, GRMZM2G041959, GRMZM2G070744, GRMZM2G026802, AC212976.3_FG003, GRMZM2G453571, GRMZM2G069511, GRMZM2G430729, GRMZM2G090422, GRMZM2G077643, GRMZM2G070304, GRMZM2G163227, GRMZM5G840038, GRMZM2G026171, GRMZM2G035008, GRMZM2G113750, GRMZM2G166024, GRMZM2G368662, GRMZM5G891165, GRMZM2G006732, GRMZM5G894016, GRMZM5G847599, GRMZM2G176910,
GRMZM2G328309, GRMZM2G005732, GRMZM2G084938, GRMZM2G033570, GRMZM2G061143, AC226552.2_FG002, GRMZM2G402171, GRMZM2G092877, GRMZM2G134517, GRMZM2G474783, GRMZM2G159756, AC187782.4_FG009, GRMZM2G110409, GRMZM2G174558, GRMZM2G453956, GRMZM2G037420, GRMZM2G062499, GRMZM2G433855, GRMZM2G145289, GRMZM2G018721, GRMZM2G407969, GRMZM2G118286, GRMZM5G855311, GRMZM2G350748, GRMZM2G067522,
GRMZM2G138053, GRMZM2G150503, GRMZM2G329484, GRMZM2G018105, GRMZM2G147335, GRMZM2G104768, GRMZM2G180618, GRMZM2G089876, GRMZM2G154621, GRMZM2G367355, GRMZM5G868959, GRMZM2G007791, GRMZM2G124011, GRMZM2G347339, GRMZM2G056350, GRMZM5G877941, GRMZM2G375222, GRMZM2G024733, GRMZM2G106950, GRMZM2G056166, GRMZM2G054706, AC210834.4_FG013, GRMZM2G475980, GRMZM2G704303, GRMZM2G032537,
GRMZM5G828278, GRMZM2G301642, GRMZM2G700990, GRMZM2G058276, GRMZM2G041394, GRMZM2G342687, GRMZM2G126055, GRMZM6G991599, GRMZM2G478238, GRMZM2G167863, GRMZM2G349649, GRMZM2G373459, GRMZM2G064328, GRMZM2G153987, GRMZM2G104269, GRMZM2G014551, GRMZM2G078373, GRMZM2G701013, GRMZM2G103914, GRMZM5G875676, GRMZM2G022931, GRMZM2G140758, GRMZM5G861442, GRMZM2G058832, GRMZM5G823063,
GRMZM2G085573, GRMZM2G178681, GRMZM5G805485, GRMZM2G134426, GRMZM2G034300, GRMZM2G057733, GRMZM2G466947, GRMZM2G365957, AC190885.4_FG006, AC197699.3_FG003, GRMZM2G009268, GRMZM2G022229, GRMZM5G856434, AC197764.4_FG003, GRMZM2G177151, GRMZM2G119717, GRMZM2G134951, GRMZM2G060383, MIR156d, GRMZM2G179462, GRMZM2G165778, GRMZM2G390986, GRMZM2G154114, AC205251.3_FG002, GRMZM2G702207,
GRMZM2G145752, GRMZM2G081957, GRMZM2G403003, GRMZM2G023293, GRMZM2G071163, GRMZM2G307600, GRMZM2G157026, GRMZM2G039094, GRMZM2G036912, GRMZM2G054221, CNR3, GRMZM2G315734, GRMZM2G159715, GRMZM2G117667, GRMZM2G099577, GRMZM2G369242, GRMZM2G072210, GRMZM2G122537, GRMZM2G464176, GRMZM2G340084, GRMZM2G026406, GRMZM2G702970, GRMZM2G702923, GRMZM2G068789, GRMZM5G872392,
GRMZM2G010494, GRMZM2G317270, GRMZM2G079965, GRMZM2G128724, GRMZM2G028452, GRMZM2G084525, GRMZM2G457003, GRMZM2G084134, GRMZM2G003028, GRMZM2G156490, GRMZM2G476538, GRMZM2G043119, AC210834.4_FG006, GRMZM2G701689, GRMZM2G087350, GRMZM2G320305, GRMZM2G057891, GRMZM2G546175, GRMZM2G127635, GRMZM2G473411, GRMZM2G303463, GRMZM2G430266, GRMZM2G556078, GRMZM2G136571, GRMZM2G156937,
GRMZM2G055566, GRMZM2G000427, GRMZM2G133958, GRMZM2G477829, GRMZM2G330693, GRMZM2G044236, GRMZM2G016176, AC210003.2_FG015, AC217415.3_FG004, GRMZM2G702981, GRMZM2G386608, GRMZM2G006234, GRMZM2G380094, GRMZM2G406043, GRMZM2G443560, GRMZM2G019183, GRMZM2G121704, GRMZM2G170232, GRMZM2G167886, GRMZM2G439268, GRMZM2G093815, GRMZM2G168679, GRMZM2G051866, AC198743.3_FG008, GRMZM2G081931,
GRMZM2G003090, GRMZM5G858310, GRMZM2G045421, GRMZM5G868431, GRMZM2G167338, AC196110.4_FG004, AC197705.4_FG008, GRMZM2G408096, GRMZM2G463738, GRMZM5G899656, GRMZM2G138829, GRMZM2G076437, GRMZM2G362952, AC196213.3_FG001, GRMZM5G854901, GRMZM2G108090, GRMZM2G359237, GRMZM2G441115, AC215607.3_FG004, GRMZM2G158232, GRMZM2G078771, GRMZM2G162968, GRMZM2G042607, AC193668.3_FG009, GRMZM2G174971,
GRMZM2G048129, GRMZM2G068024, GRMZM2G086003, GRMZM2G074401, GRMZM2G459503, GRMZM2G066189, GRMZM2G017536, GRMZM2G150710, GRMZM2G014043, GRMZM2G159431, AC182482.3_FG003, AC205615.4_FG002, AC214635.3_FG005, AC202384.4_FG009, GRMZM2G020661, GRMZM2G180728, GRMZM2G075594, GRMZM2G587327, GRMZM2G025387, GRMZM2G369839, GRMZM2G072088, AC185261.4_FG002, GRMZM2G069762, GRMZM2G064603, GRMZM2G420694,
AC208916.3_FG003, GRMZM2G099737, GRMZM2G177192, GRMZM2G153745, GRMZM2G015426, GRMZM2G369912, GRMZM2G163154, GRMZM5G851914, GRMZM2G176397, GRMZM2G012233, AC212451.4_FG009, GRMZM2G001106, GRMZM2G404367, AC200754.4_FG004, GRMZM2G451231, GRMZM2G082630, GRMZM2G359874, GRMZM2G456618, GRMZM2G099187, GRMZM2G003496, GRMZM2G703514, GRMZM2G169089, GRMZM2G064984, GRMZM5G807756, GRMZM2G156069,
GRMZM2G093492, GRMZM2G040905, GRMZM2G118205, GRMZM5G848603, GRMZM2G072550, GRMZM2G006620, GRMZM2G024686, GRMZM2G163120, GRMZM2G371316, GRMZM2G305901, AC191622.3_FG005, GRMZM2G101920, GRMZM2G054111, GRMZM2G113418, GRMZM2G417750, AC217295.3_FG005, GRMZM2G153945, GRMZM2G422651, GRMZM2G383215, AC190978.3_FG007, GRMZM2G069298, GRMZM2G702419, GRMZM2G014240, GRMZM2G013010, GRMZM2G400238,
GRMZM2G172032, GRMZM2G132956, GRMZM2G013524, GRMZM2G010100, GRMZM2G062042, GRMZM2G013342, GRMZM2G097805, GRMZM2G329909, GRMZM2G433959, GRMZM2G056442, GRMZM2G139198, GRMZM2G456923, GRMZM6G945840, GRMZM2G167999, GRMZM2G310758, GRMZM2G351747, GRMZM2G367777, GRMZM2G455642, GRMZM2G059496, GRMZM5G809298, AC196025.3_FG012, GRMZM2G033630, GRMZM2G131650, GRMZM2G322950, GRMZM2G155043,
GRMZM2G173734, GRMZM2G079471, GRMZM2G381086, GRMZM2G464295, GRMZM5G813886, GRMZM2G406089, AC234203.1_FG004, GRMZM2G003551, GRMZM2G010384, GRMZM2G327042, GRMZM2G098884, GRMZM5G868671, GRMZM2G334741, GRMZM2G005232, GRMZM5G851266, GRMZM6G404540, GRMZM2G034672, GRMZM2G116840, GRMZM2G142875, GRMZM2G044800, GRMZM2G069455, GRMZM2G001938, GRMZM2G413055, GRMZM2G357825, GRMZM2G379179,
GRMZM2G064949, GRMZM2G431885, GRMZM5G878490, GRMZM5G883759, GRMZM2G110119, GRMZM2G107521, GRMZM2G044856, GRMZM2G011928, GRMZM2G356545, GRMZM2G147819, AC212353.4_FG004, GRMZM2G152007, GRMZM2G139689, GRMZM2G366301, GRMZM2G077428, GRMZM2G077897, GRMZM2G103430, GRMZM2G154290, AC225555.3_FG005, GRMZM2G023239, GRMZM2G172443, AC231604.1_FG001, GRMZM2G011469, GRMZM2G472077, GRMZM2G134866,
GRMZM2G028685, GRMZM2G026724, GRMZM2G379348, GRMZM2G169182, GRMZM2G113423, GRMZM2G064124, GRMZM2G035688, GRMZM2G099186, GRMZM2G045178, GRMZM2G124540, GRMZM2G100519, GRMZM2G084457, GRMZM2G069260, GRMZM2G415538, AC212286.3_FG007, GRMZM2G101682, GRMZM2G070034, GRMZM2G071253, AC214507.3_FG001, GRMZM2G162020, GRMZM2G067421, GRMZM2G304144, AC195154.3_FG004, GRMZM2G136412, GRMZM2G001816,
GRMZM2G144403, GRMZM5G860976, AC207309.3_FG007, GRMZM2G003642, GRMZM2G158531, GRMZM2G174196, GRMZM2G124921, GRMZM2G475882, GRMZM2G413066, GRMZM2G143377, GRMZM2G068202, AC219020.4_FG001, GRMZM2G048644, GRMZM2G052699, GRMZM2G127714, GRMZM2G124243, GRMZM2G026576, GRMZM2G152663, AC203925.3_FG002, AC210834.4_FG012, GRMZM2G075019, GRMZM2G058300, GRMZM2G162082, GRMZM2G544469, GRMZM2G702950,
GRMZM2G044273, GRMZM2G130544, GRMZM2G119921, MIR397b, GRMZM2G366520, GRMZM2G159404, GRMZM2G059703, GRMZM2G180971, GRMZM2G147390, GRMZM2G172386, GRMZM2G076858, GRMZM2G312933, GRMZM2G394747, AC195230.2_FG003, GRMZM2G558078, GRMZM2G515456, GRMZM2G047262, GRMZM2G440125, GRMZM2G364320, AC188722.3_FG002, GRMZM2G051943, GRMZM2G125081, GRMZM2G070978, AC149829.2_FG004, GRMZM2G025264,
GRMZM2G125339, GRMZM2G020201, AC198773.3_FG003, GRMZM2G049151, GRMZM2G179294, GRMZM2G018782, GRMZM2G139872, GRMZM2G072690, GRMZM2G403493, AC206266.3_FG001, GRMZM2G475521, GRMZM2G134539, GRMZM2G019744, GRMZM2G089238, GRMZM2G090718, GRMZM5G888250, GRMZM2G132628, GRMZM2G324780, GRMZM2G073460, GRMZM2G119578, GRMZM2G058366, GRMZM2G143445, GRMZM5G868908, GRMZM2G330049, GRMZM2G701204,
GRMZM2G088305, GRMZM2G128268, GRMZM2G458888, GRMZM2G037683, GRMZM2G331522, GRMZM2G338158, GRMZM2G011436, GRMZM2G053803, GRMZM2G109144, GRMZM2G082573, GRMZM2G105429, AC233885.1_FG001, GRMZM2G084515, GRMZM2G153096, GRMZM2G009719, GRMZM2G164665, GRMZM2G144501, GRMZM5G816561, GRMZM2G078592, GRMZM2G096016, GRMZM2G100776, GRMZM2G701127, GRMZM2G002851, GRMZM2G173759, sbp5,
GRMZM2G431021, GRMZM2G416684, GRMZM2G441029, GRMZM2G131489, AC185487.4_FG001, GRMZM2G061663, GRMZM2G410990, GRMZM2G166931, GRMZM2G124396, GRMZM2G165521, GRMZM2G400175, AC235547.1_FG005, GRMZM2G032351, GRMZM2G129973, GRMZM2G026258, GRMZM2G153240, GRMZM2G121840, GRMZM2G417009, GRMZM2G334639, GRMZM2G128531, GRMZM2G434792, GRMZM2G309517, GRMZM2G481311, GRMZM2G078995, AC229978.2_FG002,
MIR528a, GRMZM2G172248, GRMZM5G821968, GRMZM2G345619, GRMZM2G117244, GRMZM2G004534, GRMZM2G437004, GRMZM2G038252, GRMZM2G426735, GRMZM2G424147, GRMZM2G109165, GRMZM2G301699, AC210595.3_FG004, GRMZM2G324973, GRMZM2G083888, GRMZM2G703156, GRMZM2G319104, GRMZM2G046919, GRMZM2G100349, AC205814.3_FG001, GRMZM2G165619, GRMZM2G121878, GRMZM2G382379, AC198414.2_FG001, GRMZM2G174149,
GRMZM2G159049, GRMZM2G179638, GRMZM2G049340, GRMZM2G000093, GRMZM2G470648, AC203294.3_FG012, GRMZM5G896604, AC204711.3_FG002, GRMZM2G704242, GRMZM2G432671, GRMZM2G001033, GRMZM2G115481, GRMZM2G320521, GRMZM2G178693, GRMZM2G701981, GRMZM2G107501, GRMZM2G447504, GRMZM2G056773, GRMZM2G052279, GRMZM2G123089, GRMZM5G860469, GRMZM2G329944, GRMZM2G098042, GRMZM2G480809, GRMZM2G059012,
GRMZM2G168693, GRMZM2G052621, GRMZM2G010863, AC194863.3_FG006, GRMZM2G574858, GRMZM2G071304, GRMZM2G702699, GRMZM2G083711, GRMZM2G125193, GRMZM2G411893, AC225718.2_FG006, GRMZM2G175474, GRMZM2G037322, GRMZM2G025875, GRMZM2G020305, EF517601.1_FG014, GRMZM2G174087, AC233979.1_FG008, GRMZM2G148807, GRMZM2G108694, GRMZM5G831102, GRMZM2G130034, GRMZM2G100229, GRMZM2G487359, GRMZM2G464539,
GRMZM2G383555, GRMZM2G129543, GRMZM5G842990, GRMZM5G863012, GRMZM2G020738, GRMZM2G117401, GRMZM2G020828, GRMZM2G023232, GRMZM2G428555, GRMZM2G010539, GRMZM2G011401, GRMZM5G890625, GRMZM2G123029, GRMZM2G398781, GRMZM2G051767, GRMZM2G053868, GRMZM2G308707, GRMZM2G165351, GRMZM2G162319, GRMZM2G124718, GRMZM2G702113, GRMZM2G038893, GRMZM2G134844, GRMZM2G001160, GRMZM2G337881,
GRMZM5G814549, GRMZM5G887975, GRMZM5G866910, GRMZM2G004523, GRMZM2G015654, GRMZM2G010505, GRMZM2G028885, GRMZM2G454472, GRMZM2G580389, GRMZM2G068701, GRMZM2G318459, GRMZM2G378215, AC211325.4_FG003, GRMZM2G107679, GRMZM6G639283, GRMZM2G104529, GRMZM2G544539, GRMZM2G362557, GRMZM2G703928, GRMZM2G058884, AC199517.4_FG001, GRMZM2G480356, GRMZM2G148721, GRMZM2G160408, GRMZM2G435756,
GRMZM2G139199, GRMZM2G034807, GRMZM2G481049, GRMZM2G131443, GRMZM2G144028, GRMZM2G019799, GRMZM5G847387, GRMZM2G137820, GRMZM2G464510, GRMZM2G086308, GRMZM2G471139, GRMZM2G162788, GRMZM2G136293, GRMZM2G382747, GRMZM2G371159, GRMZM2G135654, GRMZM2G011030, AF546187.1_FG010, GRMZM2G464011, GRMZM2G105330, GRMZM2G155432, GRMZM2G154332, GRMZM2G119375, GRMZM5G878133, GRMZM2G062076,
GRMZM2G141784, GRMZM2G147226, GRMZM2G302601, AC203423.3_FG009, GRMZM2G114873, GRMZM2G148074, GRMZM2G029824, GRMZM2G051042, GRMZM2G020814, GRMZM2G147534, GRMZM2G416652, GRMZM2G073743, AC199771.4_FG001, GRMZM2G458082, GRMZM2G150337, GRMZM2G094510, GRMZM2G048305, GRMZM2G080746, GRMZM2G701269, AC206969.3_FG001, GRMZM2G011303, GRMZM5G837869, GRMZM2G070381, GRMZM2G114192, GRMZM2G160268,
AC233870.1_FG002, GRMZM2G005433, GRMZM2G703338, GRMZM2G059502, GRMZM2G073888, GRMZM2G704406, GRMZM2G053284, GRMZM2G040017, GRMZM2G325143, GRMZM2G450960, GRMZM2G326223, GRMZM2G061292, GRMZM2G099628, GRMZM2G459841, GRMZM2G313104, AC215181.3_FG004, GRMZM2G440785, AC185501.3_FG001, GRMZM2G436250, GRMZM2G062458, GRMZM2G144995, AC196008.1_FG004, GRMZM5G862936, GRMZM2G448605, GRMZM2G092632,
GRMZM2G152523, GRMZM2G033430, GRMZM2G163471, GRMZM2G037134, GRMZM2G051932, GRMZM2G106010, GRMZM2G414304, GRMZM2G475185, GRMZM2G010960, GRMZM2G364612, GRMZM2G052701, GRMZM5G896260, GRMZM5G885289, GRMZM2G145978, GRMZM2G318671, GRMZM2G317728, GRMZM2G173413, GRMZM2G085538, GRMZM2G176558, GRMZM5G840111, GRMZM5G872147, GRMZM5G842236, GRMZM2G701612, GRMZM5G808787, GRMZM2G107473,
GRMZM2G172365, GRMZM2G703749, GRMZM2G100579, GRMZM2G030809, GRMZM2G070553, GRMZM2G153635, GRMZM2G704467, GRMZM2G037644, GRMZM2G317696, GRMZM5G838098, GRMZM2G119186, GRMZM2G157855, GRMZM2G442763, GRMZM2G358796, GRMZM2G118490, GRMZM2G007885, GRMZM2G536120, GRMZM2G025105, GRMZM2G109284, GRMZM2G135029, GRMZM2G003252, GRMZM2G388134, GRMZM2G360023, GRMZM2G386273, AC187560.5_FG003,
GRMZM2G156127, AC203359.3_FG001, GRMZM2G038082, AC202187.4_FG003, GRMZM5G869501, GRMZM2G106834, GRMZM2G458879, GRMZM2G050126, GRMZM2G390364, GRMZM2G409407, GRMZM2G094535, AC195343.3_FG002, GRMZM2G158194, GRMZM5G878017, GRMZM2G398559, GRMZM2G013264, AC185660.3_FG003, GRMZM2G081883, GRMZM2G114998, GRMZM2G470694, GRMZM2G132667, GRMZM2G039878, GRMZM2G149265, AC165171.2_FG002, AC233953.1_FG004,
GRMZM2G132084, GRMZM5G821791, GRMZM2G361842, GRMZM2G153383, GRMZM2G378906, GRMZM2G071333, GRMZM2G141411, GRMZM2G479373, GRMZM2G134550, GRMZM2G089421, GRMZM2G020096, GRMZM2G458549, GRMZM2G048553, GRMZM2G051683, GRMZM2G416388, GRMZM2G169321, GRMZM2G102770, GRMZM2G125918, GRMZM2G149277, GRMZM2G156905, GRMZM2G358161, GRMZM2G142437, GRMZM2G408897, GRMZM2G100454, GRMZM2G095964,
AC214503.3_FG004, AC199005.2_FG003, GRMZM2G049895, GRMZM2G073155, GRMZM2G372632, GRMZM2G310652, GRMZM2G546369, GRMZM2G395348, GRMZM2G093313, GRMZM2G007997, GRMZM2G017522, GRMZM2G325131, GRMZM2G138997, GRMZM2G157743, GRMZM2G169825, GRMZM2G329195, AC155376.2_FG005, GRMZM5G874896, GRMZM2G351895, GRMZM2G119782, GRMZM2G076387, GRMZM2G130207, GRMZM2G703299, GRMZM2G703415, AC199893.4_FG002,
GRMZM2G062476, GRMZM2G108949, GRMZM2G381169, AC185655.3_FG004, GRMZM2G080698, GRMZM2G062953, GRMZM2G080567, GRMZM2G018771, GRMZM2G407869, GRMZM2G388099, GRMZM2G000129, GRMZM2G051004, GRMZM2G067735, AC233863.1_FG002, GRMZM2G152477, GRMZM5G801949, GRMZM2G144813, GRMZM2G012399, GRMZM2G090328, AC186195.4_FG001, GRMZM2G084609, GRMZM2G067508, GRMZM2G018044, GRMZM2G068239, GRMZM2G135877,
GRMZM2G176977, AC203966.5_FG003, GRMZM2G128399, GRMZM2G581155, GRMZM2G451443, AC213463.3_FG002, AC208577.3_FG005, AC217811.3_FG002, GRMZM2G001180, GRMZM2G395458, AC209073.3_FG002, GRMZM2G703370, GRMZM2G113400, GRMZM2G032847, GRMZM2G452353, GRMZM2G035092, GRMZM2G095255, GRMZM2G351937, GRMZM2G025078, GRMZM2G019965, GRMZM2G146794, GRMZM2G488465, GRMZM2G075942, GRMZM2G097623, GRMZM2G007369,
GRMZM2G461141, GRMZM2G054678, GRMZM5G802899, GRMZM2G111191, AC233887.1_FG005, GRMZM2G177110, GRMZM2G391312, GRMZM2G125494, AC218457.2_FG013, GRMZM5G845755, GRMZM2G033086, GRMZM5G805505, GRMZM2G111603, AC155496.2_FG009, GRMZM2G701349, GRMZM2G073959, GRMZM5G812923, RAB2B, GRMZM2G151223, AC209845.4_FG010, GRMZM2G170044, GRMZM2G703267, GRMZM5G834553, GRMZM2G082387, GRMZM2G306105,
GRMZM5G827286, GRMZM2G399031, GRMZM2G158586, MIR166h, AC205033.4_FG004, GRMZM2G097085, GRMZM2G095326, GRMZM2G441444, GRMZM2G438253, GRMZM2G115859, GRMZM2G099101, GRMZM2G415955, GRMZM2G098796, AC216010.3_FG001, AC206194.3_FG003, GRMZM2G447455, GRMZM2G075651, GRMZM2G014917, GRMZM2G429274, GRMZM2G455306, AC203159.3_FG009, GRMZM2G009845, GRMZM2G154414, AC150739.3_FG001, GRMZM2G171597,
GRMZM2G341378, GRMZM2G463996, GRMZM2G091031, AC190913.3_FG002, GRMZM2G434317, GRMZM2G090262, GRMZM2G399136, GRMZM2G032282, GRMZM2G063262, GRMZM2G181098, GRMZM2G084046, GRMZM2G051697, GRMZM2G101472, GRMZM2G156026, GRMZM2G170307, AC187243.3_FG005, GRMZM2G011364, AC185611.3_FG001, GRMZM2G033236, GRMZM2G113252, GRMZM2G119117, GRMZM2G053588, AC186417.3_FG004, GRMZM2G104484, AC214524.3_FG002,
GRMZM2G020150, GRMZM2G461907, GRMZM5G803334, GRMZM2G430394, GRMZM2G445634, GRMZM2G042250, GRMZM2G055070, GRMZM2G107121, AC202396.4_FG010, GRMZM2G070475, GRMZM2G022651, GRMZM2G087600, GRMZM2G507533, GRMZM2G092556, GRMZM2G343139, GRMZM5G880306, GRMZM2G148492, GRMZM2G013114, aoc2, GRMZM2G425728, GRMZM2G072456, GRMZM5G811069, GRMZM2G488692, GRMZM5G815369, GRMZM2G046532,
GRMZM2G066801, GRMZM2G159481, GRMZM2G472311, GRMZM2G393301, AC183950.2_FG004, GRMZM2G144635, GRMZM2G479980, GRMZM2G305148, GRMZM2G002010, GRMZM2G059361, AC187899.3_FG002, GRMZM5G838961, GRMZM2G158403, GRMZM2G115721, GRMZM2G310115, GRMZM2G381470, GRMZM2G426154, GRMZM2G061812, GRMZM5G815353, GRMZM2G172602, GRMZM2G332107, GRMZM2G072117, AC210013.4_FG014, AC194362.3_FG003, GRMZM2G152631,
GRMZM2G014150, GRMZM2G358050, GRMZM2G143010, GRMZM2G143373, GRMZM2G070837, GRMZM2G147667, GRMZM5G832114, GRMZM2G031917, GRMZM5G899714, GRMZM6G274034, GRMZM2G072322, GRMZM2G358467, AC198506.3_FG001, GRMZM2G459099, GRMZM2G071959, GRMZM2G071620, GRMZM2G457929, GRMZM2G077530, GRMZM2G063184, GRMZM2G119640, GRMZM2G014750, GRMZM2G063420, GRMZM2G043226, GRMZM2G036832, GRMZM6G289317,
GRMZM2G479684, GRMZM2G114129, GRMZM2G700926, AC203365.3_FG007, GRMZM2G007647, GRMZM2G309025, GRMZM2G075145, AC234152.1_FG007, GRMZM2G379652, GRMZM2G089958, GRMZM5G861659, GRMZM2G305311, GRMZM2G005000, AC197705.4_FG006, GRMZM2G131245, GRMZM2G159397, GRMZM2G023049, GRMZM2G416216, GRMZM2G361064, GRMZM2G454581, GRMZM2G479717, GRMZM2G378653, GRMZM2G160175, GRMZM2G172230, GRMZM2G052474,
AC211749.4_FG007, GRMZM2G478965, GRMZM2G169994, GRMZM2G082996, GRMZM2G436533, GRMZM2G338829, GRMZM2G337068, GRMZM5G834477, AC212394.4_FG010, GRMZM2G167812, GRMZM5G837364, GRMZM2G080843, GRMZM2G125649, GRMZM2G129615, GRMZM2G043141, AC233966.1_FG003, GRMZM2G039870, GRMZM5G892627, GRMZM5G863326, GRMZM2G179761, GRMZM2G048010, GRMZM2G018254, GRMZM2G115909, GRMZM2G421791, GRMZM2G066876,
GRMZM2G112483, GRMZM2G419024, GRMZM2G040369, GRMZM2G030241, AC209987.4_FG002, GRMZM2G016936, GRMZM2G084757, GRMZM2G093451, GRMZM2G112792, AC202076.3_FG009, GRMZM2G038050, GRMZM2G122793, AC204641.5_FG003, GRMZM2G001421, GRMZM2G146028, GRMZM2G127386, GRMZM2G027522, GRMZM2G310362, GRMZM2G008663, GRMZM2G356046, GRMZM2G012761, AC204007.3_FG008, GRMZM6G868472, GRMZM2G306258, GRMZM2G047422,
GRMZM5G809663, GRMZM2G003963, GRMZM2G012044, GRMZM2G142620, AC199054.3_FG007, AC213398.3_FG005, GRMZM2G359230, GRMZM2G142315, GRMZM2G409358, GRMZM2G004468, GRMZM2G030118, GRMZM2G177575, GRMZM2G347027, GRMZM5G832740, GRMZM2G042756, GRMZM2G037043, GRMZM2G411649, GRMZM2G145799, GRMZM2G001524, GRMZM2G063897, GRMZM2G517884, GRMZM2G117779, AY530952.1_FG001, GRMZM2G149994, GRMZM2G061118,
GRMZM2G177490, GRMZM2G324157, GRMZM2G065950, GRMZM2G392125, GRMZM2G010363, GRMZM2G389299, GRMZM2G066197, GRMZM5G842502, GRMZM2G418575, GRMZM2G172574, AC203831.3_FG002, GRMZM2G376619, GRMZM2G172448, GRMZM2G018578, AC205677.3_FG001, GRMZM2G103759, AC234521.1_FG006, GRMZM2G066165, GRMZM2G163251, GRMZM2G553314, GRMZM2G303135, AC192368.3_FG009, GRMZM5G839762, AC209962.3_FG004, AC197029.3_FG003,
GRMZM5G880747, GRMZM2G395094, GRMZM2G704151, GRMZM2G003984, GRMZM2G043636, GRMZM2G450163, GRMZM2G328593, GRMZM2G119778, GRMZM2G007057, GRMZM5G854301, GRMZM2G173978, GRMZM2G107120, GRMZM2G155776, GRMZM2G358537, GRMZM2G348238, GRMZM2G325606, GRMZM2G051836, AC217977.3_FG003, GRMZM2G168335, GRMZM2G434696, AC194072.3_FG005, GRMZM2G080521, fea3, GRMZM2G056116, GRMZM2G116902,
GRMZM2G165972, GRMZM2G159996, GRMZM2G017110, GRMZM2G423831, AC210199.4_FG003, GRMZM2G039648, GRMZM2G139796, AC202110.3_FG004, AC186424.4_FG009, GRMZM2G316232, GRMZM2G401606, GRMZM2G344453, GRMZM2G091995, GRMZM2G177915, GRMZM2G179301, GRMZM2G701066, GRMZM2G172485, GRMZM2G040613, AC187567.4_FG004, GRMZM2G045249, GRMZM2G064311, GRMZM2G076087, GRMZM2G369284, GRMZM2G103458, GRMZM5G850015,
GRMZM2G082131, GRMZM2G077208, GRMZM2G060811, GRMZM2G043238, GRMZM2G029692, GRMZM2G081536, GRMZM2G104481, GRMZM5G859846, GRMZM2G105982, GRMZM5G833032, AC219006.2_FG006, GRMZM2G170457, AC212023.4_FG004, GRMZM2G141133, GRMZM2G361501, GRMZM2G041996, GRMZM2G029810, GRMZM2G309933, GRMZM2G142093, GRMZM2G111482, GRMZM5G843389, GRMZM2G046861, GRMZM6G998221, GRMZM2G021149, GRMZM5G865036,
GRMZM2G018006, AC233864.1_FG002, GRMZM2G068714, GRMZM2G140328, GRMZM2G368380, GRMZM2G049185, GRMZM2G172368, AC200117.3_FG004, GRMZM2G703265, GRMZM2G147158, GRMZM2G039129, GRMZM5G889372, GRMZM2G140991, GRMZM2G153769, GRMZM2G158288, GRMZM2G417770, GRMZM2G043250, GRMZM2G391696, AC213693.3_FG003, GRMZM2G034737, GRMZM2G701839, GRMZM2G353548, GRMZM2G420697, GRMZM2G302499, GRMZM2G064366,
GRMZM2G426147, AC189883.3_FG002, GRMZM2G340739, GRMZM5G886989, GRMZM2G322866, GRMZM2G091632, GRMZM2G121223, GRMZM2G023220, GRMZM5G883138, GRMZM2G393935, GRMZM2G497870, GRMZM2G170099, GRMZM2G066051, GRMZM2G500685, GRMZM2G341010, GRMZM2G065259, GRMZM2G145480, GRMZM2G170842, GRMZM2G039968, GRMZM2G043737, GRMZM2G042164, GRMZM2G104456, GRMZM2G329559, GRMZM2G379252, EF517601.1_FG010,
GRMZM2G480621, GRMZM2G016707, GRMZM2G010973, GRMZM2G138756, GRMZM2G118770, GRMZM5G839005, GRMZM2G082707, GRMZM2G094781, GRMZM2G315692, GRMZM2G114182, GRMZM2G048740, GRMZM2G000035, GRMZM5G838812, GRMZM2G467147, GRMZM2G375197, AC195260.2_FG007, AC206217.2_FG006, GRMZM2G076631, GRMZM2G375762, GRMZM2G162800, GRMZM2G076634, GRMZM2G058511, GRMZM5G890604, GRMZM2G022793, AC193499.3_FG007,
GRMZM2G702697, GRMZM2G420743, GRMZM5G845163, GRMZM2G402653, sbp20, GRMZM2G703843, GRMZM5G839384, GRMZM5G862325, GRMZM5G871131, GRMZM2G139965, GRMZM2G083745, GRMZM2G124239, AC206638.3_FG007, GRMZM2G110834, GRMZM2G047533, GRMZM2G077008, GRMZM2G434445, GRMZM2G020500, AC177897.2_FG029, GRMZM2G033267, AC206698.2_FG002, GRMZM2G149535, GRMZM2G124963, AC208826.3_FG004, GRMZM2G377615,
GRMZM2G136700, GRMZM2G104012, GRMZM2G135461, GRMZM2G325850, GRMZM2G428987, GRMZM2G091383, GRMZM6G198866, GRMZM2G409839, AC214648.3_FG005, GRMZM2G179693, GRMZM2G331393, GRMZM2G129775, GRMZM2G084940, GRMZM2G367267, GRMZM2G091020, GRMZM2G700048, GRMZM2G172244, GRMZM2G415077, GRMZM2G460429, GRMZM2G126795, AC187460.4_FG002, GRMZM2G156472, GRMZM2G038926, GRMZM2G307720, GRMZM2G138907,
GRMZM5G890783, GRMZM2G123014, GRMZM2G104847, GRMZM2G463906, GRMZM2G177084, GRMZM2G115456, GRMZM5G815171, GRMZM2G151564, GRMZM2G407361, AC233955.1_FG008, GRMZM2G126408, GRMZM2G180691, GRMZM2G123805, GRMZM2G435661, GRMZM2G072337, GRMZM2G358956, GRMZM2G089750, GRMZM5G819246, GRMZM2G052991, GRMZM2G138494, GRMZM2G170191, GRMZM2G154595, GRMZM2G126446, GRMZM2G000703, GRMZM2G053384,
AC210169.3_FG002, GRMZM2G124066, AC195348.3_FG004, GRMZM2G125460, GRMZM2G107560, GRMZM2G091373, GRMZM2G047021, GRMZM2G013814, GRMZM5G801019, GRMZM2G343317, GRMZM2G455171, GRMZM2G381473, GRMZM2G125032, GRMZM2G145554, GRMZM2G366919, GRMZM5G876638, AC208327.4_FG003, GRMZM2G306028, AC190695.3_FG003, GRMZM2G327260, GRMZM5G867733, AC210013.4_FG005, GRMZM2G415973, GRMZM6G880411, GRMZM2G062373,
GRMZM2G066020, GRMZM6G427659, GRMZM5G834303, GRMZM2G461447, AC198081.2_FG001, GRMZM5G873431, GRMZM2G402936, GRMZM2G589713, GRMZM2G019267, GRMZM2G353785, GRMZM2G088014, GRMZM2G046011, GRMZM2G013613, GRMZM2G130095, AC212576.4_FG001, GRMZM5G824921, GRMZM2G315812, GRMZM2G055834, GRMZM2G088208, GRMZM2G395569, GRMZM2G357377, GRMZM5G861756, GRMZM5G802801, GRMZM2G523371, GRMZM2G025303,
GRMZM2G071327, GRMZM2G070912, GRMZM2G059302, GRMZM2G060732, GRMZM2G095552, AC212859.3_FG007, GRMZM2G079568, AC233967.1_FG001, GRMZM2G443889, AC234160.1_FG003, GRMZM2G065021, AC211357.4_FG004, GRMZM2G418726, GRMZM2G091956, GRMZM2G526748, GRMZM2G001500, GRMZM2G041238, GRMZM2G415025, GRMZM2G156126, GRMZM2G150912, GRMZM5G813532, GRMZM2G022915, GRMZM2G115674, GRMZM2G337532, GRMZM2G423413,
AC210517.3_FG003, AC210961.3_FG005, GRMZM5G840279, GRMZM5G839518, GRMZM2G136139, GRMZM2G354376, GRMZM2G167728, GRMZM2G025356, GRMZM2G128880, GRMZM2G152408, GRMZM2G058414, GRMZM2G360523, GRMZM2G085068, AC233946.1_FG004, GRMZM5G896901, GRMZM2G148969, GRMZM2G335407, GRMZM2G171880, GRMZM2G435944, GRMZM2G073504, GRMZM2G090163, AC195914.2_FG002, GRMZM2G451179, GRMZM2G111504, GRMZM2G066352,
AC206166.3_FG002, GRMZM2G087226, GRMZM2G503308, GRMZM2G360529, GRMZM2G119675, GRMZM2G406155, GRMZM2G354834, GRMZM2G027344, GRMZM2G301096, GRMZM2G358076, GRMZM2G451806, GRMZM2G055880, GRMZM2G043030, AC193625.3_FG008, GRMZM2G372930, GRMZM2G112039, GRMZM2G141634, AC197246.3_FG001, AC205532.3_FG001, GRMZM2G010406, GRMZM2G336077, GRMZM2G032339, GRMZM2G024395, GRMZM5G837872, GRMZM5G870342,
AC209169.3_FG007, GRMZM2G447426, GRMZM2G175955, GRMZM2G388892, GRMZM2G327206, GRMZM2G703250, MIR164a, GRMZM2G011483, GRMZM2G155849, GRMZM2G319573, GRMZM2G325453, GRMZM2G066047, GRMZM2G061398, GRMZM2G090172, GRMZM2G077406, GRMZM2G402165, GRMZM2G167103, GRMZM2G057186, GRMZM2G089273, GRMZM2G321839, GRMZM2G077259, GRMZM2G120202, GRMZM2G132968, GRMZM2G394122, GRMZM2G173137,
csu861, GRMZM2G441906, GRMZM2G428765, GRMZM2G077780, GRMZM2G171390, GRMZM2G166718, GRMZM2G434519, GRMZM2G004414, GRMZM2G082874, GRMZM2G051753, GRMZM2G138844, GRMZM2G452807, an1, GRMZM2G068575, GRMZM2G139391, GRMZM2G064799, GRMZM2G582351, GRMZM2G334740, GRMZM2G423643, AC186585.4_FG002, GRMZM2G060349, GRMZM2G429548, GRMZM2G133483, GRMZM2G464515, GRMZM2G085550
